Glycolysis in Legionella santicrucis

Class: Carbohydrate degradation. Proteins placed by automatic annotation (unreviewed entries).

Sub-pathway: D-glyceraldehyde 3-phosphate and glycerone phosphate from D-glucose
Step 2 of 4: glucose-6-phosphate isomerase (EC 5.3.1.9). Genes: pgi (Lsan_0227, A0A0W0ZLW8)
  alpha-D-glucose 6-phosphate = beta-D-fructose 6-phosphate [RHEA:11816]
Step 3 of 4: diphosphate--fructose-6-phosphate 1-phosphotransferase (EC 2.7.1.90). Genes: pfp (Lsan_0659, A0A0W0ZA69)
  beta-D-fructose 6-phosphate + diphosphate = beta-D-fructose 1,6-bisphosphate + phosphate + H(+) [RHEA:13613]
Step 4 of 4: fructose-bisphosphate aldolase (EC 4.1.2.13). Genes: Lsan_3716 (A0A0W0Y8Z6)
  beta-D-fructose 1,6-bisphosphate = D-glyceraldehyde 3-phosphate + dihydroxyacetone phosphate [RHEA:14729]

Sub-pathway: D-glyceraldehyde 3-phosphate from glycerone phosphate
Step 1 of 1: triose-phosphate isomerase (EC 5.3.1.1). Genes: tpi (Lsan_0787, A0A0W0Z8E8)
  D-glyceraldehyde 3-phosphate = dihydroxyacetone phosphate [RHEA:18585]

Sub-pathway: pyruvate from D-glyceraldehyde 3-phosphate
Step 2 of 5: phosphoglycerate kinase (EC 2.7.2.3). Genes: pgk (Lsan_1778, A0A0W0Z0I3)
  (2R)-3-phosphoglycerate + ATP = (2R)-3-phospho-glyceroyl phosphate + ADP [RHEA:14801]
Step 3 of 5: phosphoglycerate mutase (2,3-diphosphoglycerate-dependent) (EC 5.4.2.11); phosphoglycerate mutase (2,3-diphosphoglycerate-independent) (EC 5.4.2.12). Genes: gpmI (Lsan_3692, A0A0W0Y9F0)
  (2R)-2-phosphoglycerate = (2R)-3-phosphoglycerate [RHEA:15901]
Step 4 of 5: phosphopyruvate hydratase (EC 4.2.1.11). Genes: eno (Lsan_3452, A0A0W0YCU1)
  (2R)-2-phosphoglycerate = phosphoenolpyruvate + H2O [RHEA:10164]
Step 5 of 5: pyruvate kinase (EC 2.7.1.40). Genes: pykA (Lsan_1777, A0A0W0Z0G7)
  pyruvate + ATP = phosphoenolpyruvate + ADP + H(+) [RHEA:18157]
